Organism: Mus musculus (translated from human by orthology)

Regulation collected from pathway and interaction resources:
- Map3k1 acts on [this gene product] [PhosphoPoint, SPIKE; PMID 14743216, 17145710]
- Signalling regulators without a cited paper, each activates [this gene product]: Aaas, Nup153, Nup155, Nup188, Nup205, Nup210, Nup214, Nup35, Nup42, Nup43, Nup50, Nup85, Nup88, Nup93, Nup98, Pom121, Rae1, Seh1l, Tpr [Wang]
- Myc (Myc proto-oncogene protein) regulates transcription of [this gene product] [HTRIdb; PMID 18414489]
- Binding partners, no direction known: Cd2bp2 [HINT, IntAct, SPIKE; PMID 17353931, 33961781, 35271311, 17145710]; Clns1a [HINT, IntAct, Lit-BM-17; PMID 18984161, 33961781, 35271311, 22365833]; Coil [HINT, HuRI, IntAct; PMID 33961781, 25416956, 32296183]; Ddx20 [HINT, HPRD; PMID 10601333, 33961781, 35271311]; Gemin2 [HINT, HuRI, IntAct, Lit-BM-17; PMID 18984161, 21816274, 31799625, 33961781, 35271311, 32296183]; Gemin6 [DIP, HINT, HPRD, IntAct; PMID 15939020, 33961781, 35271311]; Homer3 [HuRI, IntAct; PMID 25416956, 32296183]; Lsm3 [HINT, HuRI, IntAct; PMID 35271311, 32296183]; Lsm5 [HINT, HPRD, HuRI, IntAct, Lit-BM-17; PMID 33961781, 34133714, 15231747, 22365833, 25416956, 32296183]; Lsm6 [HINT, IntAct; PMID 33961781, 35271311, 22365833]; Lsm7 [HINT, HuRI, IntAct; PMID 34133714, 35271311, 22365833, 32296183]; Psma3 [HPRD, SPIKE; PMID 16169070, 16713569]; Sf3a2 [HINT, IntAct, SPIKE; PMID 33961781, 35271311, 17332742]; Smn1 [HINT, HPRD; PMID 10556282, 19928837, 21816274, 33961781, 35271311]; Snrpa1 [HINT, IntAct; PMID 33961781, 35271311, 22365833]; Snrpb [HINT, Wang; PMID 19325628, 25555158, 33961781, 35271311]; Snrpd1 [HINT, Wang; PMID 25555158, 33961781, 35271311]; Snrpd2 [HINT, HPRD, HuRI, IntAct, Lit-BM-17, SPIKE, Wang; PMID 11226169, 19325628, 21113136, 21516107, 21816274, 23333303, 25555158, 26912367, 28076346, 28502770, 28781166, 29301961, 29360106, 29361316, 30315277, 30705154, 30728453, 30975767, 31799625, 32494006, 33007253, 33243851, 33446560, 33509932, 33961781, 35271311, 35705093, 36797247, 36867703, 37165190, 38196034, 38467876, 38467877, 38484052, 38658629, 38778104, 9417867, 22365833, 32296183]; Snrpd3 [HINT, Wang; PMID 33961781, 35271311]; Snrpe [HINT, HPRD, HuRI, IntAct, Lit-BM-17, SPIKE, Wang; PMID 11226169, 18984161, 19325628, 21113136, 21516107, 21816274, 23333303, 25555158, 26912367, 28076346, 28502770, 28781166, 29301961, 29360106, 29361316, 30315277, 30705154, 30728453, 30975767, 31799625, 32029631, 32494006, 33007253, 33243851, 33446560, 33509932, 33961781, 34133714, 35271311, 35705093, 36797247, 36867703, 37165190, 38196034, 38467876, 38467877, 38484052, 38658629, 38778104, 9417867, 22365833, 32296183]; Snrpg [HINT, HPRD, Wang; PMID 21516107, 33961781, 9417867]

Target: Snrpf
Identifier: P62307
Protein name: Small nuclear ribonucleoprotein F